Organism: Pseudescherichia vulneris NBRC 102420. Proteins placed by automatic annotation (unreviewed entries).

Sub-pathway: dTMP from thymine
Step 1 of 2: thymidine phosphorylase (EC 2.4.2.4); pyrimidine-nucleoside phosphorylase (EC 2.4.2.2). Genes: deoA (EV102420_02_03760, A0A090UW76)
  thymidine + phosphate = 2-deoxy-alpha-D-ribose 1-phosphate + thymine [RHEA:16037]

Pathway: dTMP biosynthesis via salvage pathway (pyrimidine metabolism) in Pseudescherichia vulneris NBRC 102420.
